Solute transport > channels > chloride anion channel (VCCN)
Ceratophyllum demersum, MapMan bin assignment (PLAZA 5.0)

Identifier: 24.3.8
Parent bin: Solute transport > channels

Genes assigned to this bin (1):
- CDE09G0298
